Anaplerotic Reactions in Aureimonas frigidaquae JCM 14755
Subsystem of EMBL GEMs Aureimonas frigidaquae JCM 14755, a genome-scale metabolic model of Aureimonas frigidaquae JCM 14755. It holds 6 reactions and 8 genes.
The model file names no subsystems; reactions are grouped by the subsystem or pathway that their identifiers have in BiGG, VMH, KEGG or MetaCyc, so a group may be only a fragment of its pathway.

- Isocitrate -> Glyoxylate + Succinate in the cytosol. Isocitrate lyase (EC 4.1.3.1), encoded by WP_062229379.1.
- Acetyl-CoA + Glyoxylate + H2O -> CoA + H+ + L-Malate in the cytosol. Malate synthase (EC 2.3.3.9), encoded by WP_062226690.1.
- L-Malate + NADP+ -> CO2 + NADPH + Pyruvate in the cytosol. Malic enzyme (NADP) (EC 1.1.1.40), encoded by WP_062226284.1.
- H2O + Diphosphate -> H+ + 2 Phosphate in the cytosol. Inorganic diphosphatase (EC 3.6.1.1), encoded by WP_062226629.1 or WP_062226882.1 or WP_062229289.1 or WP_083507749.1.
- H2O + Inorganic triphosphate -> H+ + Phosphate + Diphosphate in the cytosol. Inorganic triphosphatase (EC 3.6.1.25), encoded by WP_062229289.1 or WP_083507749.1.
- ATP + Oxaloacetate -> ADP + CO2 + Phosphoenolpyruvate in the cytosol. Phosphoenolpyruvate carboxykinase (EC 4.1.1.49), encoded by WP_062227020.1.